Organism: Methyloradius palustris Zm11, genome GCF_019703875.1 (Betaproteobacteria); 17 of 23 orthologous groups of one pathway present.

- AroG1, 3-deoxy-D-arabino-heptulosonate 7-phosphate (DAHP) synthase (COG0722; EC 2.5.1.54): ZMTM_RS05745 (WP_221765343.1, 362 aa)
  D-erythrose 4-phosphate + phosphoenolpyruvate + H2O = 7-phospho-2-dehydro-3-deoxy-D-arabino-heptonate + phosphate
- AroB, 3-dehydroquinate synthetase (COG0337; EC 4.2.3.4): ZMTM_RS08065 (WP_221763395.1, 362 aa), ZMTM_RS12135 (WP_221764090.1, 360 aa)
  7-phospho-2-dehydro-3-deoxy-D-arabino-heptonate = 3-dehydroquinate + phosphate
- AroQ, 3-dehydroquinate dehydratase (COG0757; EC 4.2.1.10): ZMTM_RS00170 (WP_221764357.1, 155 aa)
  3-dehydroquinate = 3-dehydroshikimate + H2O
- AroE, Shikimate 5-dehydrogenase (COG0169; EC 1.1.1.25): ZMTM_RS12090 (WP_221765719.1, 273 aa)
  shikimate + NADP(+) = 3-dehydroshikimate + NADPH + H(+)
- AroK, Shikimate kinase (COG0703; EC 2.7.1.71): ZMTM_RS12140 (WP_221764091.1, 169 aa)
  shikimate + ATP = 3-phosphoshikimate + ADP + H(+)
- AroA, 5-enolpyruvylshikimate-3-phosphate synthase (COG0128; EC 2.5.1.19): ZMTM_RS05095 (WP_221765222.1, 430 aa)
  3-phosphoshikimate + phosphoenolpyruvate = 5-O-(1-carboxyvinyl)-3-phosphoshikimate + phosphate
- AroC, Chorismate synthase (COG0082; EC 4.2.3.5): ZMTM_RS10650 (WP_221763831.1, 357 aa)
  5-O-(1-carboxyvinyl)-3-phosphoshikimate = chorismate + phosphate
- PheA, Chorismate mutase (COG1605; EC 5.4.99.5): ZMTM_RS05970 (WP_221765383.1, 357 aa)
  chorismate = prephenate
- PheA2, Prephenate dehydratase (COG0077; EC 4.2.1.51): ZMTM_RS05970 (WP_221765383.1, 357 aa)
  prephenate + H(+) = 3-phenylpyruvate + CO2 + H2O
- TyrA, Prephenate dehydrogenase (COG0287; EC 1.3.1.12): ZMTM_RS05100 (WP_221765223.1, 301 aa)
  prephenate + NAD(+) = 3-(4-hydroxyphenyl)pyruvate + CO2 + NADH
- TrpE, Anthranilate/para-aminobenzoate synthases component I (COG0147): ZMTM_RS06170 (WP_221765417.1, 461 aa), ZMTM_RS12210 (WP_221764105.1, 495 aa)
- PabA, Anthranilate/para-aminobenzoate synthase component II (glutamine amidotransferase) (COG0512): ZMTM_RS12200 (WP_221764103.1, 188 aa)
- TrpD, Anthranilate phosphoribosyltransferase glycosyltransferase domain (COG0547; EC 2.4.2.18): ZMTM_RS12195 (WP_221764102.1, 340 aa)
  N-(5-phospho-beta-D-ribosyl)anthranilate + diphosphate = 5-phospho-alpha-D-ribose 1-diphosphate + anthranilate
- TrpF, Phosphoribosylanthranilate isomerase (COG0135; EC 5.3.1.24): ZMTM_RS05900 (WP_221765370.1, 209 aa)
  N-(5-phospho-beta-D-ribosyl)anthranilate = 1-(2-carboxyphenylamino)-1-deoxy-D-ribulose 5-phosphate
- TrpC, Indole-3-glycerol phosphate synthase (COG0134; EC 4.1.1.48): ZMTM_RS12185 (WP_221764100.1, 264 aa)
  1-(2-carboxyphenylamino)-1-deoxy-D-ribulose 5-phosphate + H(+) = (1S,2R)-1-C-(indol-3-yl)glycerol 3-phosphate + CO2 + H2O
- TrpA, Tryptophan synthase alpha chain (COG0159; EC 4.2.1.20): ZMTM_RS05910 (WP_221765372.1, 266 aa)
  (1S,2R)-1-C-(indol-3-yl)glycerol 3-phosphate + L-serine = D-glyceraldehyde 3-phosphate + L-tryptophan + H2O
- TrpB, Tryptophan synthase beta chain (COG0133; EC 4.2.1.20): ZMTM_RS05905 (WP_221765371.1, 400 aa)
  (1S,2R)-1-C-(indol-3-yl)glycerol 3-phosphate + L-serine = D-glyceraldehyde 3-phosphate + L-tryptophan + H2O
Not found in this genome: AroGA (COG2876), AroG2 (COG3200), AroD (COG0710), AroK2 (COG1685), AroH (COG4401), TrpB2 (COG1350)

Pathway or system: Aromatic amino acid biosynthesis.
